Phenylalanine, tyrosine and tryptophan biosynthesis in Xanthomonas phaseoli pv. manihotis str. CIO151
Subsystem of Xam_BiGG_minimal_media (davidoctaviobotero/Xpm_metabolic_model), a genome-scale metabolic model of Xanthomonas phaseoli pv. manihotis str. CIO151. It holds 5 reactions and 8 genes.
The model file names no subsystems; reactions are grouped by the subsystem or pathway that their identifiers have in BiGG, VMH, KEGG or MetaCyc, so a group may be only a fragment of its pathway.

1. Anthranilate synthase 2 (ANS2), EC 4.1.3.27
   Chorismate + Ammonium -> Anthranilate + H2O + Pyruvate + H+  (cytosol)
   Genes: (1185660.4.peg.452 and 1185660.4.peg.449) or 1185660.4.peg.1153

2. Phosphoribosylanthranilate isomerase (PRAI), EC 5.3.1.24
   1-(2-Carboxyphenylamino)-1-deoxy-D-ribulose 5-phosphate <-> N-(5-Phospho-D-ribosyl)anthranilate  (cytosol)
   Genes: 1185660.4.peg.2627

3. 3-phosphoshikimate 1-carboxyvinyltransferase (PSCIT), EC 2.5.1.19
   Phosphoenolpyruvate + Shikimate 5-phosphate <-> Phosphate + 5-O-(1-Carboxyvinyl)-3-phosphoshikimate  (cytosol)
   Genes: 1185660.4.peg.1511

4. D-glyceraldehyde-3-phosphate lyase (G3PL), EC 4.1.2.8, 4.2.1.20
   Glyceraldehyde 3-phosphate + Indole <-> C'-(3-Indolyl)-glycerol 3-phosphate  (cytosol)
   Genes: (1185660.4.peg.2625 and 1185660.4.peg.2623) or 1185660.4.peg.4208

5. L-serine hydrolyase (SERH), EC 4.2.1.20
   L-Serine + C'-(3-Indolyl)-glycerol 3-phosphate -> H2O + Glyceraldehyde 3-phosphate + L-Tryptophan  (cytosol)
   Genes: (1185660.4.peg.2625 and 1185660.4.peg.2623) or 1185660.4.peg.4208

Genes: 1185660.4.peg.452, 1185660.4.peg.449, 1185660.4.peg.1153, 1185660.4.peg.2625, 1185660.4.peg.2623, 1185660.4.peg.4208, 1185660.4.peg.2627, 1185660.4.peg.1511